Drought escape (DE) via ABA-independent pathway

Organism: Prunus persica
Source: Plant Reactome R-PPE-9928946

Inferred computationally, by protein orthology, from the curated rice pathway; names of forms and residue numbers follow that pathway's proteins.

Part of: Mild drought

Steps:

Reaction 1: Expression of Hd1 (ABA-independent)
Outputs: LOC18784418
Location: nucleoplasm

Genes (1): LOC18784418